Photosynthesis > photophosphorylation > pseudo-cyclic electron flow > flavodiiron protein heterodimer
Physcomitrium patens, MapMan bin assignment (PLAZA 5.0)

Identifier: 1.1.7.1
Parent bin: Photosynthesis > photophosphorylation > pseudo-cyclic electron flow
Child terms with annotated genes: Photosynthesis > photophosphorylation > pseudo-cyclic electron flow > flavodiiron protein heterodimer > component FLVa (2); Photosynthesis > photophosphorylation > pseudo-cyclic electron flow > flavodiiron protein heterodimer > component FLVb (2)

Photosynthesis > photophosphorylation > pseudo-cyclic electron flow > flavodiiron protein heterodimer > component FLVa (2):
LOC112284006, LOC112291487

Photosynthesis > photophosphorylation > pseudo-cyclic electron flow > flavodiiron protein heterodimer > component FLVb (2):
LOC112284006, LOC112291487
